A KEGG organism pathway
Organism: Synechocystis sp. PCC 6803 (Prokaryotes > Bacteria > Cyanobacteriota > Synechocystis)
Derived from the reference map by orthology, which does not show that the pathway is active here.

## Reaction sequence 1
(1) Ammonia => L-Glutamine. ATP + L-Glutamate + Ammonia <=> ADP + Orthophosphate + L-Glutamine (R00253, EC 6.3.1.2). Catalysed by glutamine synthetase: glnN (MYO_119570), glnA (MYO_14850).
(2) L-Glutamine => Carbamoyl phosphate. 2 ATP + L-Glutamine + HCO3- + H2O <=> 2 ADP + Orthophosphate + L-Glutamate + Carbamoyl phosphate (R00575, EC 6.3.5.5). Catalysed by carbamoyl-phosphate synthase large subunit: carB (MYO_124650), MYO_13380; carbamoyl-phosphate synthase small subunit: carA (MYO_130250).
(3) Carbamoyl phosphate => L-Citrulline. Carbamoyl phosphate + L-Ornithine <=> Orthophosphate + L-Citrulline (R01398, EC 2.1.3.3). Catalysed by ornithine carbamoyltransferase: argF (MYO_129120).
(4) L-Citrulline => N-(L-Arginino)succinate. ATP + L-Citrulline + L-Aspartate <=> AMP + Diphosphate + N-(L-Arginino)succinate (R01954, EC 6.3.4.5). Catalysed by argininosuccinate synthase: argG (MYO_131710).
(5) N-(L-Arginino)succinate => L-Arginine. N-(L-Arginino)succinate <=> Fumarate + L-Arginine (R01086, EC 4.3.2.1). Catalysed by argininosuccinate lyase: argH (MYO_17150).
(6) L-Arginine => CO2 + Ammonia. L-Arginine + 2 H2O <=> L-Ornithine + CO2 + 2 Ammonia (R13308, EC 3.5.3.27). Catalysed by arginine dihydrolase / ornithine cyclodeaminase: MYO_129650.

## Reaction sequence 2
(1) L-Glutamate => N-Acetyl-L-glutamate. Acetyl-CoA + L-Glutamate <=> CoA + N-Acetyl-L-glutamate (R00259, EC 2.3.1.1). Catalysed by glutamate N-acetyltransferase / amino-acid N-acetyltransferase: argJ (MYO_116480).
(2) N-Acetyl-L-glutamate => N-Acetyl-L-glutamate 5-phosphate. ATP + N-Acetyl-L-glutamate <=> ADP + N-Acetyl-L-glutamate 5-phosphate (R02649, EC 2.7.2.8). Catalysed by acetylglutamate kinase: argB (MYO_17870).
(3) N-Acetyl-L-glutamate 5-phosphate => N-Acetyl-L-glutamate 5-semialdehyde. N-Acetyl-L-glutamate 5-semialdehyde + Orthophosphate + NADP+ <=> N-Acetyl-L-glutamate 5-phosphate + NADPH + H+ (R03443, EC 1.2.1.38). Catalysed by N-acetyl-gamma-glutamyl-phosphate reductase: argC (MYO_126200).
(4) N-Acetyl-L-glutamate 5-semialdehyde => N-Acetylornithine. N-Acetylornithine + 2-Oxoglutarate <=> N-Acetyl-L-glutamate 5-semialdehyde + L-Glutamate (R02283, EC 2.6.1.11). Catalysed by acetylornithine/N-succinyldiaminopimelate aminotransferase: argD (MYO_15900).
(5) N-Acetylornithine <=> L-Ornithine. N-Acetylornithine + L-Glutamate <=> L-Ornithine + N-Acetyl-L-glutamate (R02282, EC 2.3.1.35). Catalysed by glutamate N-acetyltransferase / amino-acid N-acetyltransferase: argJ.

## Further reactions
* Ammonia <=> Carbamoyl phosphate. ATP + Ammonia + HCO3- <=> ADP + Carbamoyl phosphate + H2O (R00150, EC 2.7.2.2). Catalysed by carbamate kinase: arcC (MYO_131830).
* L-Glutamate <=> Ammonia. L-Glutamate + NADP+ + H2O <=> 2-Oxoglutarate + Ammonia + NADPH + H+ (R00248, EC 1.4.1.4). Catalysed by glutamate dehydrogenase (NADP+): gdhA (MYO_128190).
* L-Glutamine => Ammonia. L-Glutamine + H2O <=> L-Glutamate + Ammonia (R00256, EC 3.5.1.2, 6.3.5.5). Catalysed by glutaminase: MYO_114030; carbamoyl-phosphate synthase large subunit: carB, MYO_13380; carbamoyl-phosphate synthase small subunit: carA; phosphoribosylformylglycinamidine synthase subunit PurQ / glutaminase: purL (MYO_126620).
* Urea => Ammonia + HCO3-. Urea + 2 H2O <=> HCO3- + 2 Ammonia (R13420, EC 3.5.1.5). Catalysed by urease subunit alpha: ureC (MYO_15130); urease subunit beta: ureB (MYO_119300); urease subunit gamma: ureA (MYO_112850).
* 2-Oxoglutarate => L-Glutamate. L-Aspartate + 2-Oxoglutarate <=> Oxaloacetate + L-Glutamate (R00355, EC 2.6.1.1). Catalysed by aspartate aminotransferase: aspC (MYO_123210).

The pathway described above: Arginine biosynthesis - Synechocystis sp. PCC 6803
KEGG pathway syz00220
Class: Metabolism > Amino acid metabolism

## Modules complete in this genome
* Ornithine biosynthesis, glutamate => ornithine (M00028)
* Arginine biosynthesis, ornithine => arginine (M00844)
* Ornithine-ammonia cycle (M00978)
